Organism: Arabidopsis thaliana
Source: MapMan bin assignment (PLAZA 5.0)

Genes assigned to this bin (4):
SHM4 SHM6 SHM7 EDA36

MapMan bin: Amino acid metabolism > biosynthesis > serine family > glycine > serine hydroxymethyltransferase (SHM)
Identifier: 4.1.4.3.1
Parent bin: Amino acid metabolism > biosynthesis > serine family > glycine
